Calvin cycle in Thetidibacter halocola

Class: Carbohydrate biosynthesis. Proteins placed by automatic annotation (unreviewed entries).

Member: fructose-bisphosphate aldolase (EC 4.1.2.13). Genes: fba (KB874_07705, A0A8J7WC32)
  beta-D-fructose 1,6-bisphosphate = D-glyceraldehyde 3-phosphate + dihydroxyacetone phosphate [RHEA:14729]
Other members. Genes: KB874_01620 (A0A8J7W8B5)
